Lipoprotein biosynthesis (diacylglyceryl transfer) in Parathermosynechococcus lividus PCC 6715

Class: Protein modification. Proteins placed by automatic annotation (unreviewed entries).

Member: phosphatidylglycerol--prolipoprotein diacylglyceryl transferase (EC 2.5.1.145). Genes: lgt (BRW62_05680, A0A2D2Q1K3)
  L-cysteinyl-[prolipoprotein] + a 1,2-diacyl-sn-glycero-3-phospho-(1'-sn-glycerol) = an S-1,2-diacyl-sn-glyceryl-L-cysteinyl-[prolipoprotein] + sn-glycerol 1-phosphate + H(+) [RHEA:56712]
